Organism: Eragrostis curvula
Source: MapMan bin assignment (PLAZA 5.0)

Genes assigned to this bin (1):
- EJB05_40002

MapMan bin: Multi-process regulation > phosphatidylinositol and inositol phosphate system > biosynthesis > inositol phosphate kinase activities > inositol pentakisphosphate kinase (IPK1)
Identifier: 27.5.1.5.1
Parent bin: Multi-process regulation > phosphatidylinositol and inositol phosphate system > biosynthesis > inositol phosphate kinase activities
